A KEGG organism pathway
Organism: Clostridium sp. AWRP (Prokaryotes > Bacteria > Clostridia > Clostridium)
The steps and any description are KEGG's general ones. This genome's genes are matched to them by orthology.

Genes
* DMR38_10940: bifunctional 4-hydroxy-3-methylbut-2-enyl diphosphate reductase/30S ribosomal protein S1 [K02945]
* rpsA (DMR38_14510): 30S ribosomal protein S1 [K02945]
* rpsB (DMR38_06595): 30S ribosomal protein S2 [K02967]
* rpsC (DMR38_20315): 30S ribosomal protein S3 [K02982]
* rpsD (DMR38_20215): 30S ribosomal protein S4 [K02986]
* DMR38_20260: 30S ribosomal protein S5 [K02988]
* DMR38_21580: 30S ribosomal protein S6 [K02990]
* rpsG (DMR38_20365): 30S ribosomal protein S7 [K02992]
* rpsH (DMR38_20275): 30S ribosomal protein S8 [K02994]
* rpsI (DMR38_20175): 30S ribosomal protein S9 [K02996]
* rpsJ (DMR38_20350): 30S ribosomal protein S10 [K02946]
* rpsK (DMR38_20220): 30S ribosomal protein S11 [K02948]
* DMR38_20370: 30S ribosomal protein S12 [K02950]
* rpsM (DMR38_20225): 30S ribosomal protein S13 [K02952]
* DMR38_20280: type Z 30S ribosomal protein S14 [K02954]
* rpsO (DMR38_06685): 30S ribosomal protein S15 [K02956]
* rpsP (DMR38_06515): 30S ribosomal protein S16 [K02959]
* rpsQ (DMR38_20300): 30S ribosomal protein S17 [K02961]
* rpsR (DMR38_21570): 30S ribosomal protein S18 [K02963]
* rpsS (DMR38_20325): 30S ribosomal protein S19 [K02965]
* rpsT (DMR38_03760): 30S ribosomal protein S20 [K02968]
* DMR38_03830: 30S ribosomal protein S21 [K02970]
* DMR38_20400: 50S ribosomal protein L1 [K02863]
* rplB (DMR38_20330): 50S ribosomal protein L2 [K02886]
* DMR38_20345: 50S ribosomal protein L3 [K02906]
* rplD (DMR38_20340): 50S ribosomal protein L4 [K02926]
* rplE (DMR38_20285): 50S ribosomal protein L5 [K02931]
* DMR38_20270: 50S ribosomal protein L6 [K02933]
* DMR38_20390: 50S ribosomal protein L7/L12 [K02935]
* DMR38_21550: 50S ribosomal protein L9 [K02939]
* DMR38_20395: 50S ribosomal protein L10 [K02864]
* rplK (DMR38_20405): 50S ribosomal protein L11 [K02867]
* rplM (DMR38_20180): 50S ribosomal protein L13 [K02871]
* rplN (DMR38_20295): 50S ribosomal protein L14 [K02874]
* DMR38_20250: 50S ribosomal protein L15 [K02876]
* rplP (DMR38_20310): 50S ribosomal protein L16 [K02878]
* DMR38_20205: 50S ribosomal protein L17 [K02879]
* DMR38_20265: 50S ribosomal protein L18 [K02881]
* DMR38_06535: 50S ribosomal protein L19 [K02884]
* rplT (DMR38_17235): 50S ribosomal protein L20 [K02887]
* rplU (DMR38_03520): 50S ribosomal protein L21 [K02888]
* DMR38_20320: 50S ribosomal protein L22 [K02890]
* DMR38_20335: 50S ribosomal protein L23 [K02892]
* DMR38_20290: 50S ribosomal protein L24 [K02895]
* DMR38_03530: 50S ribosomal protein L27 [K02899]
* rpmB (DMR38_06400): 50S ribosomal protein L28 [K02902]
* DMR38_20305: 50S ribosomal protein L29 [K02904]
* rpmD (DMR38_20255): 50S ribosomal protein L30 [K02907]
* rpmE (DMR38_01010): 50S ribosomal protein L31 [K02909]
* DMR38_06460: 50S ribosomal protein L32 [K02911]
* rpmG (DMR38_20420): 50S ribosomal protein L33 [K02913]
* DMR38_21670: 50S ribosomal protein L34 [K02914]
* rpmI (DMR38_17240): 50S ribosomal protein L35 [K02916]
* rpmJ (DMR38_20230): 50S ribosomal protein L36 [K02919]
* DMR38_20375: 50S ribosomal protein L7ae-like protein [K07590]
* DMR38_00040: 16S ribosomal RNA [K01977]
* rrf (DMR38_00050): 5S ribosomal RNA [K01985]

Name of this pathway: Ribosome - Clostridium sp. AWRP
KEGG pathway clos03010
Class: Genetic Information Processing > Translation
